A KEGG organism pathway
Organism: Limosilactobacillus oris (Prokaryotes > Bacteria > Bacilli > Limosilactobacillus)
Projected from a reference pathway through KEGG orthologs, so not all of it need apply to this organism.

Reactions
- 2-Oxo-3-hydroxy-4-phosphobutanoate <=> O-Phospho-4-hydroxy-L-threonine. O-Phospho-4-hydroxy-L-threonine + 2-Oxoglutarate <=> 2-Oxo-3-hydroxy-4-phosphobutanoate + L-Glutamate (R05085, EC 2.6.1.52). Catalysed by phosphoserine aminotransferase: AYI71_14975.
- O-Phospho-4-hydroxy-L-threonine => 4-Hydroxy-L-threonine. O-Phospho-4-hydroxy-L-threonine + H2O <=> 4-Hydroxy-L-threonine + Orthophosphate (R05086, EC 4.2.3.1). Catalysed by threonine synthase: AYI71_13200.
- Pyridoxal => Pyridoxal phosphate. ATP + Pyridoxal <=> ADP + Pyridoxal phosphate (R00174, EC 2.7.1.35). Catalysed by pyridoxine kinase: AYI71_14255, AYI71_15140.
- Pyridoxine => Pyridoxine phosphate. ATP + Pyridoxine <=> ADP + Pyridoxine phosphate (R01909, EC 2.7.1.35). Catalysed by pyridoxine kinase: AYI71_14255, AYI71_15140.
- Pyridoxamine => Pyridoxamine phosphate. ATP + Pyridoxamine <=> ADP + Pyridoxamine phosphate (R02493, EC 2.7.1.35). Catalysed by pyridoxine kinase: AYI71_14255, AYI71_15140.

Name of this pathway: Vitamin B6 metabolism - Limosilactobacillus oris
KEGG pathway lor00750
Class: Metabolism > Metabolism of cofactors and vitamins
